MapMan bin: Photosynthesis > photophosphorylation > photosystem II > assembly > assembly factor (LTO1)
Species: Cucumis sativus
Database: MapMan bin assignment (MapMan store resource 536)
Identifier: 1.1.1.3.16
Parent bin: Photosynthesis > photophosphorylation > photosystem II > assembly

Genes assigned to this bin (1):
- csav3_6g047590
